# RNA biosynthesis > RNA polymerase II-dependent transcription > transcription initiation > TATA box-binding protein (TBP) regulation > NC2 regulator heterodimer > component alpha

Organism: Brassica rapa
Source: MapMan bin assignment (PLAZA 5.0)

Genes assigned to this bin (4):
BraA01t04134Z, BraA02t05508Z, BraA03t12917Z, BraA10t44932Z

Identifier: 15.3.3.6.1.1
Parent bin: RNA biosynthesis > RNA polymerase II-dependent transcription > transcription initiation > TATA box-binding protein (TBP) regulation > NC2 regulator heterodimer
